One subsystem of EMBL GEMs Bacillus beveridgei MLTeJB, a genome-scale metabolic model of Bacillus beveridgei MLTeJB: 22 reactions and 19 genes.
The model file names no subsystems; reactions are grouped by the subsystem or pathway that their identifiers have in BiGG, VMH, KEGG or MetaCyc, so a group may be only a fragment of its pathway.

- Acetyl-CoA + H2O + 2,3,4,5-Tetrahydrodipicolinate => CoA + N Acetyl L 2 amino 6 oxopimelate in the cytosol. Tetrahydrodipicolinate acetyltransferase (EC 2.3.1.-, 2.3.1.89), encoded by WP_069365324.1.
- L-Glutamate + N Acetyl L 2 amino 6 oxopimelate => 2-Oxoglutarate + N6 Acetyl LL 2 6 diaminopimelate in the cytosol. Acetyl L L diaminopimelate aminotransferase, encoded by WP_069364927.1.
- H2O + N6 Acetyl LL 2 6 diaminopimelate <=> LL-2,6-Diaminoheptanedioate + Acetate in the cytosol. N6 acetyl LL 2 6 diaminoheptanedioate amidohydrolase, encoded by WP_069366699.1.
- 2-Oxoglutarate + L Ornithine => L-Glutamate + L-Glutamate 5-semialdehyde in the cytosol. Ornithine transaminase (EC 2.6.1.13), encoded by WP_069366053.1.
- L-Glutamate + 3-(Imidazol-4-yl)-2-oxopropyl phosphate => 2-Oxoglutarate + H+ + L-Histidinol phosphate in the cytosol. Histidinol phosphate transaminase (EC 2.6.1.9), encoded by WP_069364093.1 or WP_069364857.1.
- N2-Acetyl-L-ornithine + L-Glutamate <=> N-Acetyl-L-glutamate + L Ornithine in the cytosol. Ornithine transacetylase (EC 2.3.1.35), encoded by WP_069366663.1.
- Carbamoyl phosphate + L Ornithine <=> L-Citrulline + H+ + Phosphate in the cytosol. Ornithine carbamoyltransferase (EC 2.1.3.3), encoded by WP_069365009.1.
- L-Arginine + H2O => Urea + L Ornithine in the cytosol. Arginase (EC 3.5.3.1), encoded by WP_069366052.1.
- (R)-2,3-Dihydroxy-3-methylpentanoate => H2O + R 2 Oxo 3 methylpentanoate in the cytosol. Dihydroxy acid dehydratase  2 3 dihydroxy 3 methylpentanoate, no gene assigned.
- H2O + L-Isoleucine + NAD+ <=> H+ + NADH + Ammonium + R 2 Oxo 3 methylpentanoate in the cytosol. Isoleucine dehydrogenase (EC 1.4.1.20, 1.4.1.9), encoded by WP_069364743.1.
- Reduced glutathione + H2O <=> Cys-Gly + L-Glutamate in the extracellular space. Gamma glutamyltransferase (EC 3.4.19, 3.4.19.13), encoded by WP_069363888.1.
- NAD+ + 3-Hydroxy-2-methylpropanoate => H+ + NADH + 2R 2 Methyl 3 oxopropanoate in the cytosol. 3 hydroxyisobutyrate dehydrogenase, no gene assigned.
- L-Glutamine + 5-[(5-phospho-1-deoxyribulos-1-ylamino)methylideneamino]-1-(5-phosphoribosyl)imidazole-4-carboxamide => 5-Amino-1-(5-Phospho-D-ribosyl)imidazole-4-carboxamide + D-erythro-1-(Imidazol-4-yl)glycerol 3-phosphate + L-Glutamate + 2 H+ in the cytosol. Imidazole glycerol 3 phosphate synthase (EC 2.4.2.-, 4.1.3.-, 4.3.2.), encoded by WP_069364095.1.
- D-erythro-1-(Imidazol-4-yl)glycerol 3-phosphate + H+ => H2O + 3-(Imidazol-4-yl)-2-oxopropyl phosphate in the cytosol. Imidazoleglycerol phosphate dehydratase (EC 4.2.1.19), encoded by WP_069364092.1.
- CoA + NAD+ + S Methylmalonate semialdehyde => CO2 + NADH + Propanoyl-CoA in the cytosol. Methylmalonate semialdehyde dehydrogenase  acylating, encoded by WP_069366393.1.
- H+ + H2O + 1-(5-Phosphoribosyl)-AMP => 1-(5-Phosphoribosyl)-5-[(5-phosphoribosylamino)methylideneamino]imidazole-4-carboxamide in the cytosol. Phosphoribosyl AMP cyclohydrolase (EC 3.5.4.19), encoded by WP_069364096.1.
- O-Succinyl-L-homoserine + Methanethiol => H+ + L-Methionine + Succinate in the cytosol. O succinylhomoserine lyase  methanethiol (EC 4.2.99.9), encoded by WP_069366088.1.
- Hydrogen peroxide + L-Methionine => H2O + L methionine R oxide in the cytosol. L methionine R oxide  H2O2, encoded by WP_069364924.1.
- Reduced thioredoxin + L methionine R oxide => H2O + L-Methionine + Oxidized thioredoxin in the cytosol. L methionine R oxide reductase  trdrd, encoded by WP_069364924.1.
- Hydrogen peroxide + L-Methionine => H2O + L Methionine S oxide in the cytosol. L methionine S oxide reductase  H2O2, encoded by WP_069364923.1.
- Reduced thioredoxin + L Methionine S oxide => H2O + L-Methionine + Oxidized thioredoxin in the cytosol. L methionine S oxide reductase  trdrd (EC 1.8.4.13, 1.8.4.14), encoded by WP_069364923.1.
- L-Cysteine + H2O => H+ + Hydrogen sulfide + Ammonium + Pyruvate in the cytosol. Tryptophanase  L cysteine (EC 4.4.1.1, 4.4.1.28, 4.4.1.8), encoded by WP_069366031.1.

Genes: WP_069366699.1, WP_069365324.1, WP_069364927.1, WP_069366052.1, WP_069363888.1, WP_069364093.1, WP_069364857.1, WP_069364095.1, WP_069364092.1, WP_069364743.1, WP_069364924.1, WP_069364923.1, WP_069366393.1, WP_069365009.1, WP_069366053.1, WP_069366663.1, WP_069364096.1, WP_069366088.1, WP_069366031.1

Subsystem: Amino acids and related molecules